FoF1-type ATP synthase in Agarilytica rhodophyticola 017

Genome GCF_002157225.2 (Gammaproteobacteria); 9 of 12 orthologous groups present.

- AtpA, FoF1-type ATP synthase, alpha subunit (COG0056; EC 7.1.2.2): BVC89_RS00695 (WP_086929385.1, 514 aa)
- AtpD, FoF1-type ATP synthase, beta subunit (COG0055; EC 7.1.2.2): BVC89_RS00705 (WP_086929387.1, 470 aa)
- AtpG, FoF1-type ATP synthase, gamma subunit (COG0224; EC 7.1.2.2): BVC89_RS00700 (WP_086929386.1, 287 aa)
- AtpH, FoF1-type ATP synthase, delta subunit (COG0712; EC 7.1.2.2): BVC89_RS00690 (WP_086929384.1, 178 aa)
- AtpC, FoF1-type ATP synthase, epsilon subunit (COG0355; EC 7.1.2.2): BVC89_RS00710 (WP_086929388.1, 140 aa)
- AtpB, FoF1-type ATP synthase, membrane subunit a (COG0356; EC 7.1.2.2): BVC89_RS00675 (WP_086929381.1, 310 aa)
- AtpF, FoF1-type ATP synthase, membrane subunit b or b' (COG0711; EC 7.1.2.2): BVC89_RS00685 (WP_086929383.1, 156 aa)
- AtpE, FoF1-type ATP synthase, membrane subunit c/Archaeal/vacuolar-type H+-ATPase, subunit K (COG0636; EC 7.1.2.2): BVC89_RS00680 (WP_086929382.1, 79 aa)
- AtpI, FoF1-type ATP synthase accessory protein AtpI (COG3312; EC 7.1.2.2): BVC89_RS00670 (WP_245929271.1, 126 aa)
Not found in this genome: AtpZ (COG5336), Atp1 (COG5756), AtpR (COG5757)
